# INTS10
Organism: Homo sapiens
Evidence: text mining, prediction, high-throughput screens or automatic expansion of pathway diagrams; not curated as such by hand
Identifier: Q9NVR2
Protein name: Integrator complex subunit 10

Text-mined or predicted regulation:
Transcription factors without a cited paper, each regulates transcription of INTS10: CTCF, ETS1, HNF4A, PRDM14 [PAZAR, DoRothEA confidence D]; EGR1 [HOCOMOCO, PAZAR, DoRothEA confidence C]; GLYR1, LEF1, NANOG, POU4F2, POU5F1, RFX5, TGIF2 [ReMap, DoRothEA confidence D]; SP1, STAT3 [ENCODE-proximal]; STAT1 [ARACNe-GTEx, PAZAR, DoRothEA confidence D]